Protoporphyrin-IX biosynthesis in Octadecabacter antarcticus 307

Class: Porphyrin-containing compound metabolism. Proteins placed by automatic annotation (unreviewed entries).

Sub-pathway: 5-aminolevulinate from glycine
Step 1 of 1: 5-aminolevulinate synthase (EC 2.3.1.37). Genes: hemA (OAN307_c28800, M9R8A7)
  succinyl-CoA + glycine + H(+) = 5-aminolevulinate + CO2 + CoA [RHEA:12921]

Sub-pathway: coproporphyrinogen-III from 5-aminolevulinate
Step 1 of 4: porphobilinogen synthase (EC 4.2.1.24). Genes: hemB (OAN307_c24080, M9R731)
  2 5-aminolevulinate = porphobilinogen + 2 H2O + H(+) [RHEA:24064]
Step 2 of 4: hydroxymethylbilane synthase (EC 2.5.1.61). Genes: hemC (OAN307_c06020, M9R998)
  4 porphobilinogen + H2O = hydroxymethylbilane + 4 NH4(+) [RHEA:13185]
Step 4 of 4: uroporphyrinogen decarboxylase (EC 4.1.1.37). Genes: hemE (OAN307_c06010, M9R0Y8)
  uroporphyrinogen III + 4 H(+) = coproporphyrinogen III + 4 CO2 [RHEA:19865]

Sub-pathway: protoporphyrin-IX from protoporphyrinogen-IX
Step 1 of 1. Genes: OAN307_c06800 (M9R2D8)
  protoporphyrinogen IX + 3 A = protoporphyrin IX + 3 AH2 [RHEA:62000]
